MapMan bin: Protein biosynthesis > organelle machinery > mitochondrial ribosome > large ribosomal subunit proteome > component mtRPL3
Species: Solanum tuberosum
Database: MapMan bin assignment (PLAZA 5.0)
Identifier: 17.7.1.1.4
Parent bin: Protein biosynthesis > organelle machinery > mitochondrial ribosome > large ribosomal subunit proteome

Genes assigned to this bin (2):
- PGSC0003DMG401013065
- LOC102579491 (50S ribosomal protein L3-2, chloroplastic-like)
